DNA replication in Mannheimia pernigra

Class: Genetic information processing. Proteins placed by automatic annotation (unreviewed entries).

Other members. Genes: HV559_04370 (A0A7H8UU56)
